Propanoate metabolism - Neobacillus nitrireducens OS1-33
KEGG pathway nnr00640
Organism: Neobacillus nitrireducens OS1-33 (Prokaryotes > Bacteria > Bacilli > Caryophanales)
The steps and any description are KEGG's general ones. This genome's genes are matched to them by orthology.
Only part of this genome's gene assignments is listed here.
Class: Metabolism > Carbohydrate metabolism

## Reactions
* (R)-Methylmalonyl-CoA <=> Succinyl-CoA (R00833, EC 5.4.99.2). Catalysed by methylmalonyl-CoA mutase: scpA (RCG22_23110).
* (2S,3R)-3-Hydroxybutane-1,2,3-tricarboxylate <=> Succinate. (2S,3R)-3-Hydroxybutane-1,2,3-tricarboxylate <=> Pyruvate + Succinate (R00409, EC 4.1.3.30). Catalysed by isocitrate/methylisocitrate lyase: aceA (RCG22_13800).
* Propanoyl phosphate <=> Propanoyl-CoA. Propanoyl-CoA + Orthophosphate <=> Propanoyl phosphate + CoA (R00921, EC 2.3.1.8). Catalysed by putative phosphotransacetylase: RCG22_17540.
* Enzyme N6-(dihydrolipoyl)lysine => Enzyme N6-(lipoyl)lysine. Enzyme N6-(dihydrolipoyl)lysine + NAD+ <=> Enzyme N6-(lipoyl)lysine + NADH + H+ (R07618, EC 1.8.1.4). Catalysed by dihydrolipoyl dehydrogenase: lpdA (RCG22_08445), lpdA (RCG22_23085).
* Propanoate <=> Propanoyl phosphate. ATP + Propanoate <=> ADP + Propanoyl phosphate (R01353, EC 2.7.2.1). Catalysed by acetate kinase: RCG22_21150.
* Acetyl-CoA => Malonyl-CoA. ATP + Acetyl-CoA + HCO3- <=> ADP + Orthophosphate + Malonyl-CoA (R00742, EC 6.4.1.2). Catalysed by acetyl-CoA carboxylase, biotin carboxylase subunit: accC (RCG22_22920).
* Succinate <=> Succinyl-CoA. ATP + Succinate + CoA <=> ADP + Orthophosphate + Succinyl-CoA (R00405, EC 6.2.1.5). Catalysed by succinyl-CoA synthetase alpha subunit: sucD (RCG22_07715); succinyl-CoA synthetase beta subunit: sucC (RCG22_07720).
